Organism: Candidatus Coatesbacteria bacterium, genome GCA_020348885.1 (Other_Bacteria); 1 of 12 orthologous groups of one pathway present.

- Saccharopine reductase, EC 1.5.1.10 (COG1748): JSW52_06655 (UCE26042.1, 436 aa)
Not found in this genome: MetL1 (COG0527), Asd (COG0136), DapA (COG0329), DapB (COG0289), DapD (COG2171), AbgB (COG1473), DapF (COG0253), LysA (COG0019), ARO8 (COG1167), LysX (COG0189), Lys2b (COG3320)

Pathway or system: Lysine biosynthesis.
